One subsystem of Gut microbiome atlas model msp_0117, a genome-scale metabolic model of Butyricimonas sp. Marseille-P4593 (metagenomic species pangenome msp_0117): 24 reactions.
The model file names no subsystems; reactions are grouped by the subsystem or pathway that their identifiers have in BiGG, VMH, KEGG or MetaCyc, so a group may be only a fragment of its pathway.

1. Succinyl-CoA:glycine C-succinyl-transferase(decarboxylating), EC 2.3.1.29, 2.3.1.37
   CoA + L-2-Amino-acetoacetate => Acetyl-CoA + Glycine  (cytosol)

2. Glycine:2-oxoglutarate aminotransferase, EC 2.6.1.4
   2-Oxoglutarate + Glycine <=> L-Glutamate + Glyoxalate  (cytosol)

3. 3-Phosphoserine:2-oxoglutarate aminotransferase, EC 2.6.1.52
   2-Oxoglutarate + phosphoserine <=> L-Glutamate + 3-Phosphonooxypyruvate  (cytosol)

4. 3-Phospho-D-glycerate:NAD+ 2-oxidoreductase, EC 1.1.1.95
   NADH + H+ + 3-Phosphonooxypyruvate => NAD + 3-Phosphoglycerate  (cytosol)

5. L-Serine:glyoxylate aminotransferase, EC 2.6.1.45
   Glyoxalate + L-Serine <=> Glycine + Hydroxypyruvate  (cytosol)

6. L-Threonine acetaldehyde-lyase, EC 4.1.2.5
   Glycine + Acetaldehyde => L-Threonine  (cytosol)

7. L-threonine ammonia-lyase, EC 4.3.1.19
   L-Threonine => NH3 + 2-Oxobutyrate  (cytosol)

8. 5,10-Methylenetetrahydrofolate:glycine hydroxymethyltransferase, EC 2.1.2.1
   H2O + Glycine + 5-10-Methylenetetrahydrofolate <=> L-Serine + Tetrahydrofolate  (cytosol)

9. L-serine ammonia-lyase, EC 4.2.1.13, 4.3.1.15, 4.3.1.17, 4.3.1.19
   L-Serine => NH3 + Pyruvate  (cytosol)

10. L-Serine:pyruvate aminotransferase, EC 2.6.1.51
   Pyruvate + L-Serine <=> L-Alanine + Hydroxypyruvate  (cytosol)

11. D-Glycerate:NADP+ 2-oxidoreductase, EC 1.1.1.26, 1.1.1.29, 1.1.1.81
   NADH + H+ + Hydroxypyruvate => NAD + Glycerate  (cytosol)

12. D-Glycerate:NADP+ 2-oxidoreductase, EC 1.1.1.79, 1.1.1.81
   NADPH + H+ + Hydroxypyruvate => NADP + Glycerate  (cytosol)

13. L-Serine hydro-lyase (adding indoleglycerol-phosphate), EC 4.2.1.20
   L-Serine + Indoleglycerol phosphate => H2O + L-Tryptophan + Glyceraldehyde3-phosphate  (cytosol)

14. CDPdiacylglycerol:L-serine 3-O-phosphatidyltransferase, EC 2.7.8.8
   L-Serine + CDP-diacylglycerol => CMP + H+ + ps_BS  (cytosol)

15. S-aminomethyldihydrolipoylprotein:(6S)-tetrahydrofolate, EC 2.1.2.10
   Tetrahydrofolate + S-Aminomethyldihydrolipoylprotein <=> NH3 + 5-10-Methylenetetrahydrofolate + Dihydrolipolprotein  (cytosol)

16. dihydrolipoylprotein:NAD+ oxidoreductase, EC 1.8.1.4
   NAD + Dihydrolipolprotein <=> NADH + H+ + Lipoylprotein  (cytosol)

17. glycine:lipoylprotein oxidoreductase (decarboxylating and, EC 1.4.4.2
   Glycine + H+ + Lipoylprotein => CO2 + S-Aminomethyldihydrolipoylprotein  (cytosol)

18. ATP:L-aspartate 4-phosphotransferase, EC 2.7.2.4
   ATP + L-Aspartate + H+ <=> ADP + 4-Phospho-L-aspartate  (cytosol)

19. L-Aspartate-4-semialdehyde:NADP+ oxidoreductase (phosphorylating), EC 1.2.1.11
   NADP + Phosphate + L-Aspartate4-semialdehyde <=> NADPH + 4-Phospho-L-aspartate  (cytosol)

20. Sarcosine:oxygen oxidoreductase (demethylating), EC 1.5.3.1
   H2O + O2 + Sarcosine => H2O2 + Glycine + Formaldehyde  (cytosol)

21. L-Threonine:NAD+ oxidoreductase, EC 1.1.1.103
   NADH + H+ + L-2-Amino-acetoacetate => NAD + L-Threonine  (cytosol)

22. O-Phospho-L-homoserine phospho-lyase (adding water), EC 4.2.3.1, 4.2.99.2
   H2O + O-Phospho-L-homoserine => Phosphate + H+ + L-Threonine  (cytosol)

23. L-Homoserine:NADP+ oxidoreductase, EC 1.1.1.3
   NADPH + H+ + L-Aspartate4-semialdehyde => NADP + L-Homoserine  (cytosol)

24. L-Allothreonine acetaldehyde-lyase, EC 4.1.2.5
   L-Allothreonine => Glycine + Acetaldehyde  (cytosol)

Subsystem: Glycine, serine and threonine metabolism